Organism: Candidatus Tremblaya princeps PCIT, genome GCA_000219195.1 (Betaproteobacteria); 5 of 21 orthologous groups of one pathway present.

- TufA, Translation elongation factor EF-Tu, a GTPase (COG0050): TPPCIT_130 (AEI75186.1, 395 aa)
- InfC, Translation initiation factor IF-3 (COG0290): TPPCIT_073 (AEI75134.1, 164 aa)
- InfA, Translation initiation factor IF-1 (COG0361): TPPCIT_113 (AEI75167.1, 107 aa)
- FusA, Translation elongation factor EF-G, a GTPase (COG0480): TPPCIT_131 (AEI75187.1, 699 aa)
- InfB, Translation initiation factor IF-2, a GTPase (COG0532): TPPCIT_070 (AEI75131.1, 514 aa)
Not found in this genome: SUI1 (COG0023), Pth (COG0193), PrfA (COG0216), Efp (COG0231), Tsf (COG0264), SUI2 (COG1093), GCD2 (COG1184), PrfB (COG1186), eRF1 (COG1503), GCD7 (COG1601), TIF6 (COG1976), EFB1 (COG2092), SelB (COG3276), PrfC (COG4108), TEF1 (COG5256), GCD11 (COG5257)

Pathway or system: Translation factors.
